Organism: Triticum turgidum
Source: MapMan bin assignment (PLAZA 5.0)

Genes assigned to this bin (2):
- TRITD2Av1G288330
- TRITD2Bv1G257160

MapMan bin: Protein biosynthesis > ribosome biogenesis > small ribosomal subunit (SSU) > SSU processome > pre-40S ribosomal subunit nuclear assembly > assembly factor (ENP1)
Identifier: 17.1.3.2.1.5
Parent bin: Protein biosynthesis > ribosome biogenesis > small ribosomal subunit (SSU) > SSU processome > pre-40S ribosomal subunit nuclear assembly
